A pathway in Bos taurus.


Also drawn, without a connecting line: EXOSC4; XRN1; PNPT1

Members (3): EXOSC4, PNPT1, XRN1

This is the pathway: miRNA degrading enzymes
Bos taurus pathway, WikiPathways WP4316
This pathway was inferred from Homo sapiens pathway WP4316.gpml (WP4316_r120818) with a 100.0% conversion rate.
Classified as: microRNA pathway

MicroRNAs (miRNAs) are short RNAs that are important for the regulation of numerous biological processes. Accordingly, the expression of miRNAs is itself tightly controlled by mechanisms acting at the level of transcription as well as processing of miRNA precursors. Recently, active degradation of mature miRNAs has been identified as another mechanism that is important for miRNA homeostasis. In cultured human cells, ribosomal RNA processing protein 41 (RRP41) and polynucleotide phosphorylase (PNPT1) degrade specific miRNAs in the 3'-to-5'direction. (Adapted from Großhans H. et al 2012.)

Diagram labels: miRNA; 3'-P
References:
- Rüegger S et al. (2012) MicroRNA turnover: when, how, and why. Trends Biochem Sci. PMID 22921610
- Zhang Z et al. (2012) MicroRNA degradation and turnover: regulating the regulators. Wiley Interdiscip Rev RNA. PMID 22461385